Entner-Doudoroff pathway in Alkalicaulis satelles

Class: Carbohydrate metabolism. Proteins placed by automatic annotation (unreviewed entries).

Member: phosphogluconate dehydratase (EC 4.2.1.12). Genes: edd (F1654_10585, A0A5M6ZC28)
  6-phospho-D-gluconate = 2-dehydro-3-deoxy-6-phospho-D-gluconate + H2O [RHEA:17277]
